FAD biosynthesis in Phytopseudomonas straminea

Class: Cofactor biosynthesis. Proteins placed by automatic annotation (unreviewed entries).

Sub-pathway: FAD from FMN
Step 1 of 1: FAD synthase (EC 2.7.7.2); riboflavin kinase (EC 2.7.1.26). Genes: SAMN05216372_106190 (A0A1I1WUT3)
  FMN + ATP + H(+) = FAD + diphosphate [RHEA:17237]
  riboflavin + ATP = FMN + ADP + H(+) [RHEA:14357]
